A KEGG organism pathway
Organism: Polaribacter pectinis (Prokaryotes > Bacteria > Bacteroidota > Polaribacter)
Projected from a reference pathway through KEGG orthologs, so not all of it need apply to this organism.
Only part of this genome's gene assignments is listed here.

Reaction sequence 1:
(1) 5-Phospho-alpha-D-ribose 1-diphosphate + L-Glutamine => 5-Phosphoribosylamine. 5-Phosphoribosylamine + Diphosphate + L-Glutamate <=> L-Glutamine + 5-Phospho-alpha-D-ribose 1-diphosphate + H2O (R01072, EC 2.4.2.14). Catalysed by amidophosphoribosyltransferase: H9W90_10305, H9W90_11035.
(2) 5-Phosphoribosylamine => 5'-Phosphoribosylglycinamide. ATP + 5-Phosphoribosylamine + Glycine <=> ADP + Orthophosphate + 5'-Phosphoribosylglycinamide (R04144, EC 6.3.4.13). Catalysed by phosphoribosylamine---glycine ligase: purD (H9W90_13485).
(3) 5'-Phosphoribosylglycinamide => 5'-Phosphoribosyl-N-formylglycinamide. 10-Formyltetrahydrofolate + 5'-Phosphoribosylglycinamide <=> Tetrahydrofolate + 5'-Phosphoribosyl-N-formylglycinamide (R04325, EC 2.1.2.2). Catalysed by phosphoribosylglycinamide formyltransferase 1: H9W90_12360.
(4) 5'-Phosphoribosyl-N-formylglycinamide => 2-(Formamido)-N1-(5'-phosphoribosyl)acetamidine. ATP + 5'-Phosphoribosyl-N-formylglycinamide + L-Glutamine + H2O <=> ADP + Orthophosphate + 2-(Formamido)-N1-(5'-phosphoribosyl)acetamidine + L-Glutamate (R04463, EC 6.3.5.3). Catalysed by phosphoribosylformylglycinamidine synthase: purL (H9W90_05455).
(5) 2-(Formamido)-N1-(5'-phosphoribosyl)acetamidine => Aminoimidazole ribotide. ATP + 2-(Formamido)-N1-(5'-phosphoribosyl)acetamidine <=> ADP + Orthophosphate + Aminoimidazole ribotide (R04208, EC 6.3.3.1). Catalysed by phosphoribosylformylglycinamidine cyclo-ligase: H9W90_00975.
(6) Aminoimidazole ribotide => 5-Carboxyamino-1-(5-phospho-D-ribosyl)imidazole. ATP + Aminoimidazole ribotide + HCO3- <=> ADP + Orthophosphate + 5-Carboxyamino-1-(5-phospho-D-ribosyl)imidazole (R07404, EC 6.3.4.18). Catalysed by 5-(carboxyamino)imidazole ribonucleotide synthase: H9W90_10870.
(7) 5-Carboxyamino-1-(5-phospho-D-ribosyl)imidazole <=> 1-(5-Phospho-D-ribosyl)-5-amino-4-imidazolecarboxylate (R07405, EC 5.4.99.18). Catalysed by 5-(carboxyamino)imidazole ribonucleotide mutase: purE (H9W90_10875).
(8) 1-(5-Phospho-D-ribosyl)-5-amino-4-imidazolecarboxylate <=> 1-(5'-Phosphoribosyl)-5-amino-4-(N-succinocarboxamide)-imidazole. ATP + 1-(5-Phospho-D-ribosyl)-5-amino-4-imidazolecarboxylate + L-Aspartate <=> ADP + Orthophosphate + 1-(5'-Phosphoribosyl)-5-amino-4-(N-succinocarboxamide)-imidazole (R04591, EC 6.3.2.6). Catalysed by phosphoribosylaminoimidazole-succinocarboxamide synthase: H9W90_02595.
(9) 1-(5'-Phosphoribosyl)-5-amino-4-(N-succinocarboxamide)-imidazole <=> 1-(5'-Phosphoribosyl)-5-amino-4-imidazolecarboxamide. 1-(5'-Phosphoribosyl)-5-amino-4-(N-succinocarboxamide)-imidazole <=> Fumarate + 1-(5'-Phosphoribosyl)-5-amino-4-imidazolecarboxamide (R04559, EC 4.3.2.2). Catalysed by adenylosuccinate lyase: purB (H9W90_03350).
(10) 1-(5'-Phosphoribosyl)-5-amino-4-imidazolecarboxamide => 1-(5'-Phosphoribosyl)-5-formamido-4-imidazolecarboxamide. 10-Formyltetrahydrofolate + 1-(5'-Phosphoribosyl)-5-amino-4-imidazolecarboxamide <=> Tetrahydrofolate + 1-(5'-Phosphoribosyl)-5-formamido-4-imidazolecarboxamide (R04560, EC 2.1.2.3). Catalysed by phosphoribosylaminoimidazolecarboxamide formyltransferase / IMP cyclohydrolase: purH (H9W90_11105).
(11) 1-(5'-Phosphoribosyl)-5-formamido-4-imidazolecarboxamide <=> IMP. IMP + H2O <=> 1-(5'-Phosphoribosyl)-5-formamido-4-imidazolecarboxamide (R01127, EC 3.5.4.10). Catalysed by phosphoribosylaminoimidazolecarboxamide formyltransferase / IMP cyclohydrolase: purH.

Reaction sequence 2:
(1) IMP => Xanthosine 5'-phosphate. IMP + NAD+ + H2O <=> Xanthosine 5'-phosphate + NADH + H+ (R01130, EC 1.1.1.205). Catalysed by IMP dehydrogenase: guaB (H9W90_03545).
(2) Xanthosine 5'-phosphate => GMP. ATP + Xanthosine 5'-phosphate + Ammonia <=> AMP + Diphosphate + GMP (R01230, EC 6.3.5.2). Catalysed by GMP synthase (glutamine-hydrolysing): guaA (H9W90_01360). Alternatively: ATP + Xanthosine 5'-phosphate + L-Glutamine + H2O <=> AMP + Diphosphate + GMP + L-Glutamate (R01231, EC 6.3.5.2). Catalysed by GMP synthase (glutamine-hydrolysing): guaA.
(3) GMP <=> GDP. ATP + GMP <=> ADP + GDP (R00332, EC 2.7.4.8). Catalysed by guanylate kinase: gmk (H9W90_11845).
(4) GDP <=> GTP. ATP + GDP <=> ADP + GTP (R00330, EC 2.7.4.6). Catalysed by nucleoside-diphosphate kinase: H9W90_03470.

Reaction sequence 3:
(1) IMP => N6-(1,2-Dicarboxyethyl)-AMP. GTP + IMP + L-Aspartate <=> GDP + Orthophosphate + N6-(1,2-Dicarboxyethyl)-AMP (R01135, EC 6.3.4.4). Catalysed by adenylosuccinate synthase: H9W90_04800.
(2) N6-(1,2-Dicarboxyethyl)-AMP => AMP. N6-(1,2-Dicarboxyethyl)-AMP <=> Fumarate + AMP (R01083, EC 4.3.2.2). Catalysed by adenylosuccinate lyase: purB.
(3) AMP <=> ADP. ATP + AMP <=> 2 ADP (R00127, EC 2.7.4.3). Catalysed by adenylate kinase: H9W90_09120.
(4) ADP <=> ATP. ATP + NDP <=> ADP + Nucleoside triphosphate (R00331, EC 2.7.4.6). Catalysed by nucleoside-diphosphate kinase: H9W90_03470.

Reaction sequence 4:
(1) ADP => dADP. dADP + Thioredoxin disulfide + H2O <=> Thioredoxin + ADP (R02017, EC 1.17.4.1). Catalysed by ribonucleoside-diphosphate reductase alpha chain: H9W90_14470; ribonucleoside-diphosphate reductase beta chain: H9W90_14465.
(2) dADP <=> dATP. ATP + dADP <=> ADP + dATP (R01137, EC 2.7.4.6). Catalysed by nucleoside-diphosphate kinase: H9W90_03470.
(3) New starting compound: GDP => dGDP. dGDP + Thioredoxin disulfide + H2O <=> GDP + Thioredoxin (R02019, EC 1.17.4.1). Catalysed by ribonucleoside-diphosphate reductase alpha chain: H9W90_14470; ribonucleoside-diphosphate reductase beta chain: H9W90_14465.
(4) dGDP <=> dGTP. ATP + dGDP <=> ADP + dGTP (R01857, EC 2.7.4.6). Catalysed by nucleoside-diphosphate kinase: H9W90_03470.
(5) New starting compound: CDP => dCDP. dCDP + Thioredoxin disulfide + H2O <=> Thioredoxin + CDP (R02024, EC 1.17.4.1). Catalysed by ribonucleoside-diphosphate reductase alpha chain: H9W90_14470; ribonucleoside-diphosphate reductase beta chain: H9W90_14465.
(6) dCDP => dCTP. ATP + dCDP <=> ADP + dCTP (R02326, EC 2.7.4.6). Catalysed by nucleoside-diphosphate kinase: H9W90_03470.
(7) New starting compound: UDP => dUDP. dUDP + Thioredoxin disulfide + H2O <=> Thioredoxin + UDP (R02018, EC 1.17.4.1). Catalysed by ribonucleoside-diphosphate reductase alpha chain: H9W90_14470; ribonucleoside-diphosphate reductase beta chain: H9W90_14465.
(8) dUDP => dUTP. ATP + dUDP <=> ADP + dUTP (R02331, EC 2.7.4.6). Catalysed by nucleoside-diphosphate kinase: H9W90_03470.

Reaction sequence 5 (genes listed for only part of it):
(1) GMP => Guanosine. GMP + H2O <=> Guanosine + Orthophosphate (R01227, EC 3.1.3.5). Catalysed by 5'/3'-nucleotidase: surE (H9W90_00525).
(2) Guanosine <=> Guanine. Guanosine + Orthophosphate <=> Guanine + alpha-D-Ribose 1-phosphate (R02147, EC 2.4.2.1). Catalysed by purine-nucleoside phosphorylase: H9W90_00040.
(3) Guanine => Xanthine. Guanine + H2O <=> Xanthine + Ammonia (R01676, EC 3.5.4.3). Catalysed by guanine deaminase: H9W90_02995.
(4) Xanthine => Urate. Reaction R02103 or R02107.

Further reactions:
* IMP => Inosine. IMP + H2O <=> Inosine + Orthophosphate (R01126, EC 3.1.3.5). Catalysed by 5'/3'-nucleotidase: surE.
* AMP => Adenosine. AMP + H2O <=> Adenosine + Orthophosphate (R00183, EC 3.1.3.5). Catalysed by 5'/3'-nucleotidase: surE.
* Inosine <=> Hypoxanthine. Inosine + Orthophosphate <=> Hypoxanthine + alpha-D-Ribose 1-phosphate (R01863, EC 2.4.2.1). Catalysed by purine-nucleoside phosphorylase: H9W90_00040.
* D-Ribose 5-phosphate => 5-Phospho-alpha-D-ribose 1-diphosphate. ATP + D-Ribose 5-phosphate <=> AMP + 5-Phospho-alpha-D-ribose 1-diphosphate (R01049, EC 2.7.6.1). Catalysed by ribose-phosphate pyrophosphokinase: H9W90_11880.
* Adenine => Hypoxanthine. Adenine + H2O <=> Hypoxanthine + Ammonia (R01244, EC 3.5.4.2). Catalysed by adenine deaminase: ade (H9W90_00475).
* Adenine <=> Deoxyadenosine. Deoxyadenosine + Orthophosphate <=> Adenine + 2-Deoxy-D-ribose 1-phosphate (R02557, EC 2.4.2.1). Catalysed by purine-nucleoside phosphorylase: H9W90_00040.
* Deoxyadenosine => dAMP. ATP + Deoxyadenosine <=> ADP + dAMP (R02089, EC 2.7.1.76). Catalysed by deoxyadenosine/deoxycytidine kinase: H9W90_00115.
* dAMP <=> dADP. ATP + dAMP <=> ADP + dADP (R01547, EC 2.7.4.3). Catalysed by adenylate kinase: H9W90_09120.
* dAMP <=> Deoxyadenosine. dAMP + H2O <=> Deoxyadenosine + Orthophosphate (R02088, EC 3.1.3.5). Catalysed by 5'/3'-nucleotidase: surE.
* Deoxyinosine <=> Hypoxanthine. Deoxyinosine + Orthophosphate <=> Hypoxanthine + 2-Deoxy-D-ribose 1-phosphate (R02748, EC 2.4.2.1). Catalysed by purine-nucleoside phosphorylase: H9W90_00040.
* Adenosine <=> Adenine. Adenosine + Orthophosphate <=> Adenine + alpha-D-Ribose 1-phosphate (R01561, EC 2.4.2.1). Catalysed by purine-nucleoside phosphorylase: H9W90_00040.
* Xanthosine 5'-phosphate => Xanthosine. Xanthosine 5'-phosphate + H2O <=> Xanthosine + Orthophosphate (R02719, EC 3.1.3.5). Catalysed by 5'/3'-nucleotidase: surE.
* Xanthosine <=> Xanthine. Xanthosine + Orthophosphate <=> Xanthine + alpha-D-Ribose 1-phosphate (R02297, EC 2.4.2.1). Catalysed by purine-nucleoside phosphorylase: H9W90_00040.
* dGTP => dGMP. dGTP + H2O <=> dGMP + Diphosphate (R01855, EC 3.6.1.-). Catalysed by XTP/dITP diphosphohydrolase: H9W90_05765.
* dGMP <=> Deoxyguanosine. dGMP + H2O <=> Deoxyguanosine + Orthophosphate (R01968, EC 3.1.3.5). Catalysed by 5'/3'-nucleotidase: surE.
* dGMP <=> dGDP. ATP + dGMP <=> ADP + dGDP (R02090, EC 2.7.4.8). Catalysed by guanylate kinase: gmk.
* N6-Succino-2-amino-2'-deoxyadenylate => dZMP. N6-Succino-2-amino-2'-deoxyadenylate <=> dZMP + Fumarate (R12851, EC 4.3.2.2). Catalysed by adenylosuccinate lyase: purB.
* dZMP => dZDP. dZMP + ATP <=> dZDP + ADP (R12852, EC 2.7.4.8). Catalysed by guanylate kinase: gmk.
* dZDP => dZTP. dZDP + ATP <=> dZTP + ADP (R12853, EC 2.7.4.6). Catalysed by nucleoside-diphosphate kinase: H9W90_03470.
* Deoxyguanosine <=> Guanine. Deoxyguanosine + Orthophosphate <=> Guanine + 2-Deoxy-D-ribose 1-phosphate (R01969, EC 2.4.2.1). Catalysed by purine-nucleoside phosphorylase: H9W90_00040.
* dGTP => Deoxyguanosine. dGTP + H2O <=> Deoxyguanosine + Triphosphate (R01856, EC 3.1.5.1). Catalysed by dGTPase: H9W90_14480.
* GTP => Guanosine 3'-diphosphate 5'-triphosphate. ATP + GTP <=> AMP + Guanosine 3'-diphosphate 5'-triphosphate (R00429, EC 2.7.6.5). Catalysed by GTP diphosphokinase / guanosine-3',5'-bis(diphosphate) 3'-diphosphatase: H9W90_04790.
* Guanosine 3'-diphosphate 5'-triphosphate <=> Guanosine 3',5'-bis(diphosphate). Guanosine 3'-diphosphate 5'-triphosphate + H2O <=> Guanosine 3',5'-bis(diphosphate) + Orthophosphate (R03409, EC 3.6.1.11, 3.6.1.40). Catalysed by exopolyphosphatase / guanosine-5'-triphosphate,3'-diphosphate pyrophosphatase: H9W90_07710, H9W90_11940.
* Guanosine 3',5'-bis(diphosphate) <=> GDP. Guanosine 3',5'-bis(diphosphate) + H2O <=> GDP + Diphosphate (R00336, EC 3.1.7.2). Catalysed by GTP diphosphokinase / guanosine-3',5'-bis(diphosphate) 3'-diphosphatase: H9W90_04790.
* IDP <=> ITP. ATP + IDP <=> ADP + ITP (R00722, EC 2.7.4.6). Catalysed by nucleoside-diphosphate kinase: H9W90_03470.
* ITP => IMP. ITP + H2O <=> IMP + Diphosphate (R00720, EC 3.6.1.66). Catalysed by XTP/dITP diphosphohydrolase: H9W90_05765.
* alpha-D-Ribose 1-phosphate <=> D-Ribose 5-phosphate (R01057, EC 5.4.2.2). Catalysed by phosphoglucomutase: H9W90_02790.
* XTP => Xanthosine 5'-phosphate. XTP + H2O <=> Xanthosine 5'-phosphate + Diphosphate (R02720, EC 3.6.1.66). Catalysed by XTP/dITP diphosphohydrolase: H9W90_05765.
* dIDP <=> dITP. ATP + dIDP <=> ADP + dITP (R03530, EC 2.7.4.6). Catalysed by nucleoside-diphosphate kinase: H9W90_03470.
* dITP => 2'-Deoxyinosine 5'-phosphate. dITP + H2O <=> 2'-Deoxyinosine 5'-phosphate + Diphosphate (R03531, EC 3.6.1.66). Catalysed by XTP/dITP diphosphohydrolase: H9W90_05765.
* 3'-AMP => Adenosine. 3'-AMP + H2O <=> Adenosine + Orthophosphate (R01562, EC 3.1.3.6). Catalysed by 5'/3'-nucleotidase: surE.
* Guanosine 3'-phosphate => Guanosine. Guanosine 3'-phosphate + H2O <=> Guanosine + Orthophosphate (R02148, EC 3.1.3.6). Catalysed by 5'/3'-nucleotidase: surE.
* Sulfate => Adenylyl sulfate. ATP + Sulfate <=> Diphosphate + Adenylyl sulfate (R00529, EC 2.7.7.4). Catalysed by sulfate adenylyltransferase subunit 1: H9W90_09680; sulfate adenylyltransferase subunit 2: cysD (H9W90_09685).

The pathway described above: Purine metabolism - Polaribacter pectinis
KEGG pathway ppec00230
Class: Metabolism > Nucleotide metabolism

Modules complete in this genome:
* De novo purine biosynthesis, PRPP + glutamine => IMP (M00048)
* Adenine ribonucleotide biosynthesis, IMP => ADP,ATP (M00049)
* Guanine ribonucleotide biosynthesis, IMP => GDP,GTP (M00050)
* Deoxyribonucleotide biosynthesis, ADP/GDP/CDP/UDP => dATP/dGTP/dCTP/dUTP (M00053)
* PRPP biosynthesis, ribose-5P => PRPP (M00005)
